Sildenafil treatment
Organism: Danio rerio. WikiPathways WP5294.
This pathway was inferred from Homo sapiens pathway WP5294.gpml (WP5294_r140503) with a 82.0% conversion rate.
Classified as: impotence; hypertension; pulmonary hypertension; mitochondrial disease pathway

Pathway depicting the effect of sildenafil treatment. Related treatment options that target components of the same pathway are included. Developed in collaboration with Werner Koopman, Alessandro Prigione, Nael Nadif Kasri, and Peter-Bram 't Hoen.

Interactions (the order is not curated; it follows the arrows of the diagram):
1. PDE4 inhibitors -| (pde4a, pde4d, PDE4C, pde4ba) (ChEBI CHEBI:68844)
2. (pde4a, pde4d, PDE4C, pde4ba) catalyses AMP (BRENDA 3.1.4.53; The family of PDE4s (cAMP-specific 3',5'-cyclic phosphodiesterases) hydrolyse cAMP into AMP.; PMID 2160582, 11566027)
3. (pde4a, pde4d, PDE4C, pde4ba) stimulates (nos1, NOS3, nos2b) (PMID 20590592, 1378832)
4. (nos1, NOS3, nos2b) => Nitric oxide (BRENDA 1.14.13.39; The family of nitric oxide synthases produce nitric oxide (NO) from L-argine, oxigen and NAPDH [PMID:1722402,PMID:1662386].; PMID 1722402, 1662386)
5. (nos1, NOS3, nos2b) -> gapdh (IntAct EBI-10091848)
6. Nitric oxide stimulates [NO-signaling]
7. Nitric oxide binds sGC (GUCY1A2, GUCY1B2, gucy1a1, gucy1b1) (Reactome R-HSA-392154; Soluble guanylyl cyclases (sGC) are activated by nitric oxide (NO) [PMID:9742212].; PMID 9742212)
8. sGC (GUCY1A2, GUCY1B2, gucy1a1, gucy1b1) + GTP stimulates cGMP (BRENDA 4.6.1.2; sGCs catalyze the conversion of GTP into GMP.; PMID 1352257)
9. sGC (GUCY1A2, GUCY1B2, gucy1a1, gucy1b1) -> prkg1a (Reactome R-HSA-392154; PMID 12814915, 10544210, 10216224)
10. cGMP => GMP (catalysed by pde5ab; BRENDA 3.1.4.35; cGMP is converted into GMP through hydrolysis by PDE5 [PMID:7870041].; PMID 7870041, 9714779, 15213306)
11. cGMP -> [Smooth muscle relaxation] (Reactome R-HSA-418457; An increase in cGMP leads to smooth muscle relaxation and therefore relieve the symptoms of erectile disfunction [PMID:2545495,PMID:8813924].; PMID 8813924, 2545495)
12. cGMP -| ppargc1a (PMID 16891621)
13. cGMP -> prkg1a (BRENDA 2.7.11.12; PMID 1653962, 7517198)
14. ppargc1a drives transcription or translation of nrf1 [nucleus] (WikiPathways WP3331; Transcriptional coactivator; PMID 12525853, 21595933)
15. nrf1 [nucleus] drives transcription or translation of tfam [nucleus] (WikiPathways WP3331; PMID 8108407)
16. tfam [nucleus] -> [OXPHOS capacity] [mitochondria] (WikiPathways WP3331)
17. [OXPHOS capacity] [mitochondria] -> [Calcium homeostasis] [mitochondria] (PMID 32366037, 35326440)
18. [Calcium homeostasis] [mitochondria] -> [Neurogenesis]
19. [Calcium homeostasis] [mitochondria] -> [Mitochondrial membrane potential] [mitochondria] (PMID 24161927)
20. [Calcium homeostasis] [mitochondria] -> [OXPHOS capacity] [mitochondria]
21. [Neurogenesis] -> [Synaptic transmission]
22. [Synaptic transmission] -> [Neurogenesis]
23. [Mitochondrial membrane potential] [mitochondria] -> [Calcium homeostasis] [mitochondria]
24. prkg1a + [PI3K cascade] -> (LO018430.2, akt2l, akt3a) (Reactome R-HSA-1257604)
25. prkg1a -> [Neurogenesis] (with [MAPK pathway])
26. (LO018430.2, akt2l, akt3a) -> ppargc1a (Reactome R-HSA-04151)
27. (LO018430.2, akt2l, akt3a) -> [Neurogenesis] (Reactome R-HSA-157118; Negative regulation of neuronal death [GO:1901215]; Regulation of neuron projection development [GO:0010975]; PMID 9356924, 10725240)
28. (LO018430.2, akt2l, akt3a) -> [Mitochondrial membrane potential] [mitochondria] (Reactome R-HSA-04151; The family of AKT proteins stabalize mitochondrial membrane potential through TCL1A [uniprot:P56279] and TCL1B [unirprot:O95988]. [PMID:10983986,PMID:11839817]; PMID 11839817, 10983986)
29. gapdh stimulates (LO018430.2, akt2l, akt3a) (IntAct EBI-7982916; GAPDH can bind AKT to limit dephosphorylation, prolonging AKT activity and therefor increase mitochondrial membrane potential stabilization [PMID:23645209].; PMID 23645209)
30. Sildenafil -| pde5ab (DrugBank DB00203)
31. pde5ab stimulates (nos1, NOS3, nos2b) (PMID 15576651)
32. prkn -> ZNF746 (IntAct EBI-3862570; PMID 21376232)
33. ZNF746 -| ppargc1a (IntAct EBI-3989372; Repressed transcription of PGC-1-alpha (PPARGC1A), thereby playing a role in regulation of neuron death [PMID:21376232]; PMID 21376232)
34. Tideglusib -| gsk3ba (DrugBank DB12129; Glycogen synthase kinase 3beta (GSK3beta) tideglusib (NP031112) has anti-inflammatory and neuroprotective properties [PMID:17522320].; PMID 17522320)
35. gsk3ba -> ppargc1a (PMID 18198341)
36. GAPDH inhibitors -| gapdh (ChEBI CHEBI:70817)

Genes and proteins (20): LO018430.2, tfam, prkg1a, prkn, akt2l, nrf1, gucy1a2, gapdh, pde5ab, pde4a, pde4d, gsk3ba, ppargc1a, nos1, pde4ba, gucy1b2, gucy1a1, gucy1b1, akt3a, nos2b

Metabolites: cGMP, Nitric oxide, AMP, GTP, GAPDH inhibitors, GMP, Tideglusib, Sildenafil, PDE4 inhibitors

Linked pathways: Mitochondrial biogenesis; PI3K cascade; Smooth muscle relaxation; NO-signaling; MAPK pathway; Mitochondrial membrane potential; Calcium homeostasis; OXPHOS capacity; Neurogenesis; Synaptic transmission
Diagram labels: Nucleus; Mitochondria
Notes on components:
- [PI3K cascade]: AKT is activated through phosphorylation upon recruitement to the cell membrane
- pde5ab: Inhibition of cGMP degradation by PDE5 increases cGMP availability [PMID:9714779].
- ppargc1a: Alternative name is PGC1A [uniprot:Q9UBK2]
- gucy1a1: Also known as GUCY1A3 [uniprot:Q02108].
- gucy1b1: Also known as GUCY1B3 [uniprot:Q02153].
- NOS3: NOS3 is implicated in vascular smooth muscle relaxation through cGMP [PMID:1378832,PMID:20590592].
References:
- Schmidt HH et al. (1991) Purification and characterization of a human NO synthase. Biochem Biophys Res Commun. PMID 1722402
- Galera-Monge T et al. . PMID 32366037
- Bird MJ et al. (2014) Modelling biochemical features of mitochondrial neuropathology. Biochim Biophys Acta. PMID 24161927
- Loughney K et al. (1998) Isolation and characterization of cDNAs encoding PDE5A, a human cGMP-binding, cGMP-specific 3',5'-cyclic nucleotide phosphodiesterase. Gene. PMID 9714779
- Jacquin MA et al. (2013) GAPDH binds to active Akt, leading to Bcl-xL increase and escape from caspase-independent cell death. Cell Death Differ. PMID 23645209
- Furchgott RF et al. (1989) Endothelium-derived relaxing and contracting factors. FASEB J. PMID 2545495
- Janssens SP et al. . PMID 1378832
- Sporbert A et al. (1999) Phosphorylation of vasodilator-stimulated phosphoprotein: a consequence of nitric oxide- and cGMP-mediated signal transduction in brain capillary endothelial cells and astrocytes. Brain Res Mol Brain Res. PMID 10216224
- Laine J et al. (2000) The protooncogene TCL1 is an Akt kinase coactivator. Mol Cell. PMID 10983986
- Virbasius JV et al. (1994) Activation of the human mitochondrial transcription factor A gene by nuclear respiratory factors: a potential regulatory link between nuclear and mitochondrial gene expression in organelle biogenesis. Proc Natl Acad Sci U S A. PMID 8108407
- Giuili G et al. (1992) Molecular cloning of the cDNAs coding for the two subunits of soluble guanylyl cyclase from human brain. FEBS Lett. PMID 1352257
- Shin JH et al. . PMID 21376232
- Diaz B et al. (2000) In vivo regulation of cell death by embryonic (pro)insulin and the insulin receptor during early retinal neurogenesis. Development. PMID 10725240
- Cohen MM Jr . PMID 24039187
- Boolell M et al. (1996) Sildenafil: an orally active type 5 cyclic GMP-specific phosphodiesteraseinhibitor for the treatment of penile erectile dysfunction. Int J Impot Res. PMID 8858389
- Hartell NA (1994) cGMP acts within cerebellar Purkinje cells toproduce long term depression via mechanisms involving PKC and PKG. Neuroreport. PMID 7517198
- Olson BL et al. (2008) SCFCdc4 acts antagonistically to the PGC-1alpha transcriptional coactivator by targeting it for ubiquitin-mediated proteolysis. Genes Dev. PMID 18198341
- Luna-Medina R et al. (2007) NP031112, a thiadiazolidinone compound, prevents inflammation and neurodegeneration under excitotoxic conditions: potential therapeutic role in brain disorders. J Neurosci. PMID 17522320
- Chung HH et al. . PMID 20590592
- Rivero-Vilches FJ et al. (2003) Differential relaxing responses to particulate or soluble guanylyl cyclase activation on endothelial cells: a mechanism dependent on PKG-I alpha activation by NO/cGMP. Am J Physiol Cell Physiol. PMID 12814915
- Scott JD (1991) Cyclic nucleotide-dependent protein kinases. Pharmacol Ther. PMID 1653962
- Stevic N et al. (2022) Cooling Uncouples Differentially ROS Production from Respiration and Ca2+Homeostasis Dynamic in Brain and Heart Mitochondria. Cells. PMID 35326440
- Livi GP et al. (1990) Cloning and expression of cDNA for a human low-Km, rolipram-sensitive cyclic AMP phosphodiesterase. Mol Cell Biol. PMID 2160582
- Blount MA et al. (2004) Binding of tritiated sildenafil, tadalafil, or vardenafil to the phosphodiesterase-5 catalytic site displays potency, specificity, heterogeneity, and cGMP stimulation. Mol Pharmacol. PMID 15213306
- Taherzadeh-Fard E et al. (2011) PGC-1alpha downstream transcription factors NRF-1 and TFAM are genetic modifiers of Huntington disease. Mol Neurodegener. PMID 21595933
- Zabel U et al. (1998) Human soluble guanylate cyclase: functional expression and revised isoenzyme family. Biochem J. PMID 9742212
- Zembowicz A et al. (1991) Nitric oxide and another potent vasodilator are formed from NG-hydroxy-L-arginine by cultured endothelial cells. Proc Natl Acad Sci U S A. PMID 1662386
- Takimoto E et al. (2005) cGMP catabolism by phosphodiesterase 5A regulates cardiac adrenergic stimulation by NOS3-dependent mechanism. Circ Res. PMID 15576651
- Lario PI et al. (2001) Purification and characterization of the human PDE4A catalytic domain (PDE4A330-723) expressed in Sf9 cells. Arch Biochem Biophys. PMID 11566027
- Owada Y et al. (1997) Expression of mRNA for Akt, serine-threonine protein kinase, in the brain during development and its transient enhancement following axotomy of hypoglossal nerve. J Mol Neurosci. PMID 9356924
- Beltman J et al. . PMID 7870041
- Boolell M et al. . PMID 8813924
- Borniquel S et al. (2006) Nitric oxide regulates mitochondrial oxidative stress protection via the transcriptional coactivator PGC-1alpha. FASEB J. PMID 16891621
- Goffart S et al. (2003) Regulation and co-ordination of nuclear gene expression during mitochondrial biogenesis. Exp Physiol. PMID 12525853
- Kunstle G et al. (2002) Identification of Akt association and oligomerization domains of the Akt kinase coactivator TCL1. Mol Cell Biol. PMID 11839817
- Zhan X et al. (1999) Immunohistochemical evidence for the NO cGMP signaling pathway in respiratory ciliated epithelia of rat. J Histochem Cytochem. PMID 10544210